Carbohydrate-active enzymes of one genome, by CAZy family (locus or protein name [GenBank protein]).
Glycoside Hydrolases (GH) in 47 proteins; GlycosylTransferases (GT) in 39 proteins; Polysaccharide Lyases (PL) in 2 proteins; Carbohydrate Esterases (CE) in 4 proteins; Carbohydrate-Binding Modules (CBM) in 19 proteins

GH1
  IHC93_19025 [UKA27019.1]
GH2
  IHC93_09845 (EbgA) [UKA24457.1]
  IHC93_13035 [UKA25041.1]
  IHC93_18035 [UKA26838.1]
GH3
  IHC93_19540 (NagZ) [UKA27901.1]
GH9
  IHC93_12930 [UKA25027.1]
GH13
  IHC93_17380 (TreC) [UKA27786.1]
  IHC93_15385 [UKA27412.1]
GH18
  IHC93_06610 [UKA26518.1]
GH18+CBM5
  IHC93_09500 [UKA26794.1]
GH18+CBM5+CBM5
  IHC93_18885 [UKA26993.1]
GH18+CBM5+CBM73
  IHC93_18240 [UKA26874.1]
GH19
  IHC93_19575 (fragment) [UKA27126.1]
  IHC93_19825 (fragment) [UKA27174.1]
GH19+CBM5+CBM5
  IHC93_19015 [UKA27017.1]
GH20
  IHC93_10480 [UKA24575.1]
  IHC93_12940 [UKA25028.1]
GH23
  IHC93_17570 (MltC) [UKA27822.1]
  IHC93_12310 (SltY) [UKA24911.1]
  IHC93_11555 (MltF) [UKA24781.1]
  IHC93_19310 [UKA27075.1]
GH23+CBM50+CBM50+CBM50
  IHC93_03325 [UKA25936.1]
GH24
  IHC93_07475 [UKA26676.1]
  IHC93_16215 [UKA27568.1]
GH36
  IHC93_15365 [UKA27408.1]
GH63
  IHC93_18140 (YgjK) [UKA26855.1]
GH73
  IHC93_11085 (FlgJ) [UKA24693.1]
GH77
  IHC93_20460 (MalQ) [UKA27296.1]
GH92
  IHC93_18540 [UKA26933.1]
  IHC93_17655 [UKA27838.1]
  IHC93_17660 [UKA27932.1]
  IHC93_18195 [UKA26865.1]
  IHC93_17670 [UKA27840.1]
GH94
  IHC93_12945 [UKA25029.1]
GH102
  IHC93_02940 (MltA) [UKA26744.1]
GH103
  IHC93_10260 [UKA24531.1]
GH105
  IHC93_17130 [UKA27736.1]
GH154
  IHC93_17060 [UKA27722.1]
GHnc
  IHC93_02725 [UKA25836.1]
  IHC93_04705 [UKA26160.1]
  IHC93_05300 (MltG) [UKA26275.1]
  IHC93_03490 [UKA25969.1]
GT2
  IHC93_09455 [UKA24385.1]
  IHC93_01355 [UKA25627.1]
  IHC93_00730 [UKA25505.1]
  IHC93_04165 (fragment) [UKA26057.1]
GT4
  IHC93_04285 (fragment) [UKA26080.1]
  IHC93_04310 (fragment) [UKA26085.1]
  IHC93_12095 [UKA24871.1]
  IHC93_01390 [UKA25634.1]
  IHC93_00755 [UKA25510.1]
  IHC93_12085 [UKA24869.1]
  IHC93_01325 [UKA25621.1]
  IHC93_04140 (fragment) [UKA26052.1]
  IHC93_04315 [UKA26086.1]
  IHC93_01360 [UKA25628.1]
  IHC93_16865 [UKA27688.1]
  IHC93_12090 [UKA24870.1]
  IHC93_04290 (fragment) [UKA26081.1]
GT4+GT2
  IHC93_04145 (fragment) [UKA26053.1]
GT5
  IHC93_15395 (GlgA) [UKA27414.1]
GT9
  IHC93_00710 [UKA25502.1]
GT19
  IHC93_03150 (LpxB) [UKA25911.1]
GT25
  IHC93_00760 [UKA25511.1]
GT28
  IHC93_01895 (MurG) [UKA25713.1]
GT30
  IHC93_00720 (WaaA) [UKA26732.1]
GT35
  IHC93_20465 [UKA27297.1]
GT51
  IHC93_00975 [UKA25552.1]
  IHC93_18445 (MrcB) [UKA26914.1]
  IHC93_03565 (MtgA) [UKA25984.1]
  IHC93_02130 (MrcB) [UKA25755.1]
GT80
  IHC93_04395 [UKA26101.1]
GT119
  IHC93_03495 (MrdB) [UKA25970.1]
  IHC93_15190 (RodA) [UKA27377.1]
  IHC93_01890 (FtsW) [UKA25712.1]
GT121
  IHC93_00765 [UKA25512.1]
  IHC93_01380 [UKA25632.1]
GTnc
  IHC93_09465 [UKA24387.1]
  IHC93_01375 [UKA25631.1]
  IHC93_04155 (fragment) [UKA26055.1]
PL8
  IHC93_17075 [UKA27725.1]
  IHC93_17085 [UKA27727.1]
CE9
  IHC93_10495 (NagA) [UKA24578.1]
  IHC93_17145 (NagA) [UKA27739.1]
  IHC93_15605 (NagA) [UKA27454.1]
CE11
  IHC93_01920 (LpxC) [UKA25717.1]
CBM5+GH18+CBM5
  IHC93_08810 [UKA24282.1]
CBM40+GH33+CBMnc+GH33
  IHC93_20550 [UKA27314.1]
CBM41+CBM48+GH13
  IHC93_15390 (PulA) [UKA27413.1]
CBM48+GH13
  IHC93_20455 (GlgB) [UKA27908.1]
  IHC93_12395 (GlgX) [UKA24927.1]
CBM50
  IHC93_05335 (LysM) [UKA26282.1]
  IHC93_10360 (MepM) [UKA24551.1]
  IHC93_02575 [UKA25824.1]
  IHC93_14955 [UKA25334.1]
CBM50+CBM50+CBM50
  IHC93_13780 [UKA25162.1]
CBMnc
  IHC93_17125 [UKA27735.1]

Together, these records describe Photobacterium damselae subsp. damselae AS-16-0963-1.